Organism: Homo sapiens
Evidence: text mining, prediction, high-throughput screens or automatic expansion of pathway diagrams; not curated as such by hand

Text-mined or predicted regulation:
Transcription factors without a cited paper, each regulates transcription of [this gene product]: CTCF, FOS [PAZAR, DoRothEA confidence D]; HINFP [ReMap, DoRothEA confidence D]; MAFK [ENCODE-distal]

Target: NT5DC2
Identifier: Q9H857
Protein name: 5'-nucleotidase domain-containing protein 2